EMBL GEMs Actinotalea ferrariae CF5 4: Transport, Inner Membrane
Organism: Actinotalea ferrariae CF5 4
85 reactions and 37 genes.
The model file names no subsystems; reactions are grouped by the subsystem or pathway that their identifiers have in BiGG, VMH, KEGG or MetaCyc, so a group may be only a fragment of its pathway.

- 1,2-Diacyl-sn-glycerol (didodecanoyl, n-C12:0) [periplasm] => 1,2-Diacyl-sn-glycerol (didodecanoyl, n-C12:0) [cytosol]. 1,2 diacylglycerol transport via flipping (periplasm to cytoplasm, n-C12:0), no gene assigned.
- 1,2-Diacyl-sn-glycerol (ditetradecanoyl, n-C14:0) [periplasm] => 1,2-Diacyl-sn-glycerol (ditetradecanoyl, n-C14:0) [cytosol]. 1,2 diacylglycerol transport via flipping (periplasm to cytoplasm, n-C14:0), no gene assigned.
- 1,2-Diacyl-sn-glycerol (ditetradec-7-enoyl, n-C14:1) [periplasm] => 1,2-Diacyl-sn-glycerol (ditetradec-7-enoyl, n-C14:1) [cytosol]. 1,2 diacylglycerol transport via flipping (periplasm to cytoplasm, n-C14:1), no gene assigned.
- 1,2-Diacyl-sn-glycerol (dihexadecanoyl, n-C16:0) [periplasm] => 1,2-Diacyl-sn-glycerol (dihexadecanoyl, n-C16:0) [cytosol]. 1,2 diacylglycerol transport via flipping (periplasm to cytoplasm, n-C16:0), no gene assigned.
- 1,2-Diacyl-sn-glycerol (dihexadec-9-enoyl, n-C16:1) [periplasm] => 1,2-Diacyl-sn-glycerol (dihexadec-9-enoyl, n-C16:1) [cytosol]. 1,2 diacylglycerol transport via flipping (periplasm to cytoplasm, n-C16:1), no gene assigned.
- 1,2-Diacyl-sn-glycerol (dioctadecanoyl, n-C18:0) [periplasm] => 1,2-Diacyl-sn-glycerol (dioctadecanoyl, n-C18:0) [cytosol]. 1,2 diacylglycerol transport via flipping (periplasm to cytoplasm, n-C18:0), no gene assigned.
- 1,2-Diacyl-sn-glycerol (dioctadec-11-enoyl, n-C18:1) [periplasm] => 1,2-Diacyl-sn-glycerol (dioctadec-11-enoyl, n-C18:1) [cytosol]. 1,2 diacylglycerol transport via flipping (periplasm to cytoplasm, n-C18:1), no gene assigned.
- 2-octadecanoyl-sn-glycerol 3-phosphate [periplasm] => 2-octadecanoyl-sn-glycerol 3-phosphate [cytosol]. 2-Acyl-sn-glycero-3-phosphatidate (n-C18:0) transporter via facilitated diffusion (periplasm), no gene assigned.
- 2-Acyl-sn-glycero-3-phosphoethanolamine (n-C12:0) [periplasm] => 2-Acyl-sn-glycero-3-phosphoethanolamine (n-C12:0) [cytosol]. 2-Acyl-sn-glycero-3-phosphoethanolamine (n-C12:0) transporter via facilitated diffusion (periplasm), no gene assigned.
- 2-Acyl-sn-glycero-3-phosphoethanolamine (n-C14:0) [periplasm] => 2-Acyl-sn-glycero-3-phosphoethanolamine (n-C14:0) [cytosol]. 2-Acyl-sn-glycero-3-phosphoethanolamine (n-C14:0) transporter via facilitated diffusion (periplasm), no gene assigned.
- 2-Acyl-sn-glycero-3-phosphoethanolamine (n-C14:1) [periplasm] => 2-Acyl-sn-glycero-3-phosphoethanolamine (n-C14:1) [cytosol]. 2-Acyl-sn-glycero-3-phosphoethanolamine (n-C14:1) transporter via facilitated diffusion (periplasm), no gene assigned.
- 2-Acyl-sn-glycero-3-phosphoethanolamine (n-C16:0) [periplasm] => 2-Acyl-sn-glycero-3-phosphoethanolamine (n-C16:0) [cytosol]. 2-Acyl-sn-glycero-3-phosphoethanolamine (n-C16:0) transporter via facilitated diffusion (periplasm), no gene assigned.
- 2-Acyl-sn-glycero-3-phosphoethanolamine (n-C16:1) [periplasm] => 2-Acyl-sn-glycero-3-phosphoethanolamine (n-C16:1) [cytosol]. 2-Acyl-sn-glycero-3-phosphoethanolamine (n-C16:1) transporter via facilitated diffusion (periplasm), no gene assigned.
- 2-Acyl-sn-glycero-3-phosphoethanolamine (n-C18:0) [periplasm] => 2-Acyl-sn-glycero-3-phosphoethanolamine (n-C18:0) [cytosol]. 2-Acyl-sn-glycero-3-phosphoethanolamine (n-C18:0) transporter via facilitated diffusion (periplasm), no gene assigned.
- 2-Acyl-sn-glycero-3-phosphoethanolamine (n-C18:1) [periplasm] => 2-Acyl-sn-glycero-3-phosphoethanolamine (n-C18:1) [cytosol]. 2-Acyl-sn-glycero-3-phosphoethanolamine (n-C18:1) transporter via facilitated diffusion (periplasm), no gene assigned.
- 2-Acyl-sn-glycero-3-phosphoglycerol (n-C16:0) [periplasm] => 2-Acyl-sn-glycero-3-phosphoglycerol (n-C16:0) [cytosol]. 2-Acyl-sn-glycero-3-phosphoglycerol (n-C16:0) transporter via facilitated diffusion (periplasm), no gene assigned.
- H+ [periplasm] + 3-Oxoadipate [periplasm] <=> H+ [cytosol] + 3-Oxoadipate [cytosol]. 3OXOADPt LPAREN pp RPAREN, no gene assigned.
- H+ [periplasm] + 4-Hydroxybenzaldehyde [periplasm] => H+ [cytosol] + 4-Hydroxybenzaldehyde [cytosol]. 4-hydroxybenzoaldehyde transport in via proton symport  (periplasm), no gene assigned.
- H+ [periplasm] + 4-Hydroxyphenylacetate [periplasm] => H+ [cytosol] + 4-Hydroxyphenylacetate [cytosol]. 4 hydroxyphenylacetate transport in via proton symport periplasm, encoded by WP_052022572.1.
- 4-Aminobutanoate [periplasm] + H+ [periplasm] => 4-Aminobutanoate [cytosol] + H+ [cytosol]. 4-aminobutyrate transport in via proton symport (periplasm), encoded by WP_081802643.1.
- Phosphoenolpyruvate [cytosol] + N-Acetyl-D-glucosamine [periplasm] => N-Acetyl-D-glucosamine 6-phosphate [cytosol] + Pyruvate [cytosol]. N-Acetyl-D-glucosamine transport via PEP:Pyr PTS  (periplasm), encoded by (WP_034222553.1 and WP_034223075.1) or (WP_034222553.1 and WP_034223075.1 and WP_034225580.1) or (WP_034222551.1 and WP_034222553.1 and WP_034223075.1 and WP_034225580.1).
- Adenine [periplasm] + H+ [periplasm] <=> Adenine [cytosol] + H+ [cytosol]. Adenine transport via proton symport (reversible) (periplasm), encoded by WP_034227512.1.
- L-Aspartate [periplasm] + H+ [periplasm] => L-Aspartate [cytosol] + H+ [cytosol]. L-aspartate transport in via proton symport (periplasm), encoded by WP_081802536.1.
- Butyrate (n-C4:0) [periplasm] + H+ [periplasm] <=> Butyrate (n-C4:0) [cytosol] + H+ [cytosol]. Butyrate transport via proton symport, reversible (periplasm), no gene assigned.
- H+ [periplasm] + Benzaldehyde [periplasm] => H+ [cytosol] + Benzaldehyde [cytosol]. Benzaldehyde transport in via proton symport (periplasm), no gene assigned.
- ATP [cytosol] + H2O [cytosol] + Calcium [periplasm] => ADP [cytosol] + Calcium [cytosol] + H+ [cytosol] + Phosphate [cytosol]. Calcium transport via ABC system (periplasm) (EC 3.6.3.8), encoded by WP_081802552.1.
- ATP [cytosol] + H2O [cytosol] + Cys-Gly [periplasm] => ADP [cytosol] + Cys-Gly [cytosol] + H+ [cytosol] + Phosphate [cytosol]. L-Cysteinylglycine (Cys-Gly) transport via ABC system (periplasm), no gene assigned.
- CO2 [periplasm] <=> CO2 [cytosol]. CO2 transporter via diffusion (periplasm), spontaneous (no gene).
- ATP [cytosol] + H2O [cytosol] + Cu2+ [periplasm] => ADP [cytosol] + Cu2+ [cytosol] + H+ [cytosol] + Phosphate [cytosol]. Copper transport via ABC system (periplasm) (EC 3.6.3.4), encoded by WP_034225251.1 and WP_034225253.1 and WP_052022634.1.
- Deoxyadenosine [periplasm] + H+ [periplasm] => Deoxyadenosine [cytosol] + H+ [cytosol]. Deoxyadenosine transport in via proton symport (periplasm), no gene assigned.
- H+ [periplasm] + D Arabinose [cytosol] => H+ [cytosol] + D Arabinose [periplasm]. D-arabinose transport via proton antiport (periplasm), encoded by WP_034224336.1.
- ATP [cytosol] + Coenzyme A [cytosol] + Butyrate (n-C4:0) [periplasm] + H+ [periplasm] => AMP [cytosol] + Butanoyl-CoA [cytosol] + H+ [cytosol] + Diphosphate [cytosol]. Fatty-acid--CoA ligase (butanoate transport via vectoral Co-A coupling), encoded by WP_081802618.1.
- GTP [cytosol] + H2O [cytosol] + Fe2+ [periplasm] => Fe2+ [cytosol] + GDP [cytosol] + H+ [cytosol] + Phosphate [cytosol]. Iron (II) transport via ABC system (GTP) (periplasm), encoded by WP_034228005.1.
- GTP [cytosol] + H2O [cytosol] + Fe3+ [periplasm] => Fe3+ [cytosol] + GDP [cytosol] + H+ [cytosol] + Phosphate [cytosol]. Iron (III) transport via ABC system (GTP) (periplasm), encoded by WP_034228005.1.
- L-Glutamate [periplasm] + H+ [periplasm] <=> L-Glutamate [cytosol] + H+ [cytosol]. L-glutamate transport via proton symport, reversible (periplasm), encoded by WP_081802536.1.
- Phosphate [cytosol] + Glycerol 3-phosphate [periplasm] => Glycerol 3-phosphate [cytosol] + Phosphate [periplasm]. Glycerol-3-phosphate : phosphate antiporter (periplasm), no gene assigned.
- Glycerol [cytosol] <=> Glycerol [periplasm]. Glycerol transport via channel (periplasm), spontaneous (no gene).
- ATP [cytosol] + Reduced glutathione [cytosol] + H2O [cytosol] => ADP [cytosol] + H+ [cytosol] + Phosphate [cytosol] + Reduced glutathione [periplasm]. Glutathione export via ABC system (cytoplasm to periplasm), encoded by WP_034222543.1.
- H2O [periplasm] <=> H2O [cytosol]. H2O transport via diffusion (periplasm), spontaneous (no gene).
- H+ [periplasm] + Hexanoate (n-C6:0) [periplasm] <=> H+ [cytosol] + Hexanoate (n-C6:0) [cytosol]. Hexanoate transport via proton symport, reversible (periplasm), no gene assigned.
- ATP [cytosol] + H2O [cytosol] + L-Leucine [periplasm] => ADP [cytosol] + H+ [cytosol] + L-Leucine [cytosol] + Phosphate [cytosol]. L-leucine transport via ABC system (periplasm), encoded by WP_034224342.1 and WP_034224345.1 and WP_034226258.1 and WP_034226269.1.
- L-Lysine [cytosol] + H+ [periplasm] => H+ [cytosol] + L-Lysine [periplasm]. L-lysine transport out via proton antiport (cytoplasm to periplasm), encoded by WP_052023079.1 or WP_081802196.1.
- H+ [periplasm] + Mn2+ [periplasm] => H+ [cytosol] + Mn2+ [cytosol]. Manganese (Mn+2) transport in via proton symport (periplasm), encoded by WP_034228910.1 and WP_081802781.1 and WP_081802782.1.
- ATP [cytosol] + H2O [cytosol] + 1,2-didodecanoyl-sn-glycerol 3-phosphate [cytosol] => ADP [cytosol] + H+ [cytosol] + Phosphate [cytosol] + 1,2-didodecanoyl-sn-glycerol 3-phosphate [periplasm]. Phosphatidate transport via ABC system (n-C12:0, periplasm), encoded by WP_081802296.1.
- ATP [cytosol] + H2O [cytosol] + 1,2-ditetradecanoyl-sn-glycerol 3-phosphate [cytosol] => ADP [cytosol] + H+ [cytosol] + Phosphate [cytosol] + 1,2-ditetradecanoyl-sn-glycerol 3-phosphate [periplasm]. Phosphatidate transport via ABC system (n-C14:0, periplasm), encoded by WP_081802296.1.
- ATP [cytosol] + H2O [cytosol] + 1,2-ditetradec-7-enoyl-sn-glycerol 3-phosphate [cytosol] => ADP [cytosol] + H+ [cytosol] + Phosphate [cytosol] + 1,2-ditetradec-7-enoyl-sn-glycerol 3-phosphate [periplasm]. Phosphatidate transport via ABC system (n-C14:1, periplasm), encoded by WP_081802296.1.
- ATP [cytosol] + H2O [cytosol] + 1,2-dihexadecanoyl-sn-glycerol 3-phosphate [cytosol] => ADP [cytosol] + H+ [cytosol] + Phosphate [cytosol] + 1,2-dihexadecanoyl-sn-glycerol 3-phosphate [periplasm]. Phosphatidate transport via ABC system (n-C16:0, periplasm), encoded by WP_081802296.1.
- ATP [cytosol] + H2O [cytosol] + 1,2-dihexadec-9-enoyl-sn-glycerol 3-phosphate [cytosol] => ADP [cytosol] + H+ [cytosol] + Phosphate [cytosol] + 1,2-dihexadec-9-enoyl-sn-glycerol 3-phosphate [periplasm]. Phosphatidate transport via ABC system (n-C16:1, periplasm), encoded by WP_081802296.1.
- ATP [cytosol] + H2O [cytosol] + 1,2-dioctadecanoyl-sn-glycerol 3-phosphate [cytosol] => ADP [cytosol] + H+ [cytosol] + Phosphate [cytosol] + 1,2-dioctadecanoyl-sn-glycerol 3-phosphate [periplasm]. Phosphatidate transport via ABC system (n-C18:0, periplasm), encoded by WP_081802296.1.
- ATP [cytosol] + H2O [cytosol] + 1,2-dioctadec-11-enoyl-sn-glycerol 3-phosphate [cytosol] => ADP [cytosol] + H+ [cytosol] + Phosphate [cytosol] + 1,2-dioctadec-11-enoyl-sn-glycerol 3-phosphate [periplasm]. Phosphatidate transport via ABC system (n-C18:1, periplasm), encoded by WP_081802296.1.
- Sodium [periplasm] + Phenylacetic acid [periplasm] <=> Sodium [cytosol] + Phenylacetic acid [cytosol]. Phenylacetic acid transport via sodium symport MSF, no gene assigned.
- ATP [cytosol] + H2O [cytosol] + Phosphatidylethanolamine (didodecanoyl, n-C12:0) [cytosol] => ADP [cytosol] + H+ [cytosol] + Phosphate [cytosol] + Phosphatidylethanolamine (didodecanoyl, n-C12:0) [periplasm]. Phosphatidylethanolamine transport via ABC system (n-C12:0, periplasm), encoded by WP_081802291.1 or WP_081802296.1.
- ATP [cytosol] + H2O [cytosol] + Phosphatidylethanolamine (ditetradecanoyl, n-C14:0) [cytosol] => ADP [cytosol] + H+ [cytosol] + Phosphate [cytosol] + Phosphatidylethanolamine (ditetradecanoyl, n-C14:0) [periplasm]. Phosphatidylethanolamine transport via ABC system (n-C14:0, periplasm), encoded by WP_081802296.1.
- ATP [cytosol] + H2O [cytosol] + Phosphatidylethanolamine (ditetradec-7-enoyl, n-C14:1) [cytosol] => ADP [cytosol] + H+ [cytosol] + Phosphate [cytosol] + Phosphatidylethanolamine (ditetradec-7-enoyl, n-C14:1) [periplasm]. Phosphatidylethanolamine transport via ABC system (n-C14:1, periplasm), encoded by WP_081802296.1.
- ATP [cytosol] + H2O [cytosol] + Phosphatidylethanolamine (dihexadecanoyl, n-C16:0) [cytosol] => ADP [cytosol] + H+ [cytosol] + Phosphate [cytosol] + Phosphatidylethanolamine (dihexadecanoyl, n-C16:0) [periplasm]. Phosphatidylethanolamine transport via ABC system (n-C16:0, periplasm), encoded by WP_081802291.1 or WP_081802296.1.
- ATP [cytosol] + H2O [cytosol] + Phosphatidylethanolamine (dihexadec-9enoyl, n-C16:1) [cytosol] => ADP [cytosol] + H+ [cytosol] + Phosphate [cytosol] + Phosphatidylethanolamine (dihexadec-9enoyl, n-C16:1) [periplasm]. Phosphatidylethanolamine transport via ABC system (n-C16:1, periplasm), encoded by WP_081802291.1 or WP_081802296.1.
- ATP [cytosol] + H2O [cytosol] + Phosphatidylethanolamine (dioctadecanoyl, n-C18:0) [cytosol] => ADP [cytosol] + H+ [cytosol] + Phosphate [cytosol] + Phosphatidylethanolamine (dioctadecanoyl, n-C18:0) [periplasm]. Phosphatidylethanolamine transport via ABC system (n-C18:0, periplasm), encoded by WP_081802291.1 or WP_081802296.1.
- ATP [cytosol] + H2O [cytosol] + Phosphatidylethanolamine (dioctadec-11-enoyl, n-C18:1) [cytosol] => ADP [cytosol] + H+ [cytosol] + Phosphate [cytosol] + Phosphatidylethanolamine (dioctadec-11-enoyl, n-C18:1) [periplasm]. Phosphatidylethanolamine transport via ABC system (n-C18:1, periplasm), encoded by WP_081802291.1 or WP_081802296.1.
- ATP [cytosol] + H2O [cytosol] + Phosphatidylglycerol (didodecanoyl, n-C12:0) [cytosol] => ADP [cytosol] + H+ [cytosol] + Phosphate [cytosol] + Phosphatidylglycerol (didodecanoyl, n-C12:0) [periplasm]. Phosphatidylglycerol transport via ABC system (n-C12:0, periplasm), encoded by WP_081802296.1.
- ATP [cytosol] + H2O [cytosol] + Phosphatidylglycerol (ditetradecanoyl, n-C14:0) [cytosol] => ADP [cytosol] + H+ [cytosol] + Phosphate [cytosol] + Phosphatidylglycerol (ditetradecanoyl, n-C14:0) [periplasm]. Phosphatidylglycerol transport via ABC system (n-C14:0, periplasm), encoded by WP_081802296.1.
- ATP [cytosol] + H2O [cytosol] + Phosphatidylglycerol (ditetradec-7-enoyl, n-C14:1) [cytosol] => ADP [cytosol] + H+ [cytosol] + Phosphate [cytosol] + Phosphatidylglycerol (ditetradec-7-enoyl, n-C14:1) [periplasm]. Phosphatidylglycerol transport via ABC system (n-C14:1, periplasm), encoded by WP_081802296.1.
- ATP [cytosol] + H2O [cytosol] + Phosphatidylglycerol (dihexadecanoyl, n-C16:0) [cytosol] => ADP [cytosol] + H+ [cytosol] + Phosphate [cytosol] + Phosphatidylglycerol (dihexadecanoyl, n-C16:0) [periplasm]. Phosphatidylglycerol transport via ABC system (n-C16:0, periplasm), encoded by WP_081802296.1.
- ATP [cytosol] + H2O [cytosol] + Phosphatidylglycerol (dihexadec-9-enoyl, n-C16:1) [cytosol] => ADP [cytosol] + H+ [cytosol] + Phosphate [cytosol] + Phosphatidylglycerol (dihexadec-9-enoyl, n-C16:1) [periplasm]. Phosphatidylglycerol transport via ABC system (n-C16:1, periplasm), encoded by WP_081802296.1.
- ATP [cytosol] + H2O [cytosol] + Phosphatidylglycerol (dioctadecanoyl, n-C18:0) [cytosol] => ADP [cytosol] + H+ [cytosol] + Phosphate [cytosol] + Phosphatidylglycerol (dioctadecanoyl, n-C18:0) [periplasm]. Phosphatidylglycerol transport via ABC system (n-C18:0, periplasm), encoded by WP_081802296.1.
- ATP [cytosol] + H2O [cytosol] + Phosphatidylglycerol (dioctadec-11-enoyl, n-C18:1) [cytosol] => ADP [cytosol] + H+ [cytosol] + Phosphate [cytosol] + Phosphatidylglycerol (dioctadec-11-enoyl, n-C18:1) [periplasm]. Phosphatidylglycerol transport via ABC system (n-C18:1, periplasm), encoded by WP_081802296.1.
- ATP [cytosol] + H2O [cytosol] + Phosphatidylglycerophosphate (didodecanoyl, n-C12:0) [cytosol] => ADP [cytosol] + H+ [cytosol] + Phosphate [cytosol] + Phosphatidylglycerophosphate (didodecanoyl, n-C12:0) [periplasm]. Phosphatidylglycerophosphate transport via ABC system (n-C12:0, periplasm), encoded by WP_081802291.1 or WP_081802296.1.
- ATP [cytosol] + H2O [cytosol] + Phosphatidylglycerophosphate (ditetradecanoyl, n-C14:0) [cytosol] => ADP [cytosol] + H+ [cytosol] + Phosphate [cytosol] + Phosphatidylglycerophosphate (ditetradecanoyl, n-C14:0) [periplasm]. Phosphatidylglycerophosphate transport via ABC system (n-C14:0, periplasm), encoded by WP_081802296.1.
- ATP [cytosol] + H2O [cytosol] + Phosphatidylglycerophosphate (ditetradec-7-enoyl, n-C14:1) [cytosol] => ADP [cytosol] + H+ [cytosol] + Phosphate [cytosol] + Phosphatidylglycerophosphate (ditetradec-7-enoyl, n-C14:1) [periplasm]. Phosphatidylglycerophosphate transport via ABC system (n-C14:1, periplasm), encoded by WP_081802296.1.
- ATP [cytosol] + H2O [cytosol] + Phosphatidylglycerophosphate (dihexadecanoyl, n-C16:0) [cytosol] => ADP [cytosol] + H+ [cytosol] + Phosphate [cytosol] + Phosphatidylglycerophosphate (dihexadecanoyl, n-C16:0) [periplasm]. Phosphatidylglycerophosphate transport via ABC system (n-C16:0, periplasm), encoded by WP_081802291.1 or WP_081802296.1.
- ATP [cytosol] + H2O [cytosol] + Phosphatidylglycerophosphate (dihexadec-9-enoyl, n-C16:1) [cytosol] => ADP [cytosol] + H+ [cytosol] + Phosphate [cytosol] + Phosphatidylglycerophosphate (dihexadec-9-enoyl, n-C16:1) [periplasm]. Phosphatidylglycerophosphate transport via ABC system (n-C16:1, periplasm), encoded by WP_081802291.1 or WP_081802296.1.
- ATP [cytosol] + H2O [cytosol] + Phosphatidylglycerophosphate (dioctadecanoyl, n-C18:0) [cytosol] => ADP [cytosol] + H+ [cytosol] + Phosphate [cytosol] + Phosphatidylglycerophosphate (dioctadecanoyl, n-C18:0) [periplasm]. Phosphatidylglycerophosphate transport via ABC system (n-C18:0, periplasm), encoded by WP_081802291.1 or WP_081802296.1.
- ATP [cytosol] + H2O [cytosol] + Phosphatidylglycerophosphate (dioctadec-11-enoyl, n-C18:1) [cytosol] => ADP [cytosol] + H+ [cytosol] + Phosphate [cytosol] + Phosphatidylglycerophosphate (dioctadec-11-enoyl, n-C18:1) [periplasm]. Phosphatidylglycerophosphate transport via ABC system (n-C18:1, periplasm), encoded by WP_081802291.1 or WP_081802296.1.
- ATP [cytosol] + H2O [cytosol] + Protoheme [cytosol] => ADP [cytosol] + H+ [cytosol] + Phosphate [cytosol] + Protoheme [periplasm]. Protoheme transport via ABC system (periplasm) (EC 3.6.3.41), no gene assigned.
- H2O [cytosol] + Diphosphate [cytosol] => 2 Phosphate [cytosol] + H+ [periplasm]. Inorganic diphosphatase (one proton translocation) (periplasm) (EC 3.6.1.1), encoded by WP_034226652.1.
- ATP [cytosol] + H2O [cytosol] + Putrescine [periplasm] => ADP [cytosol] + H+ [cytosol] + Phosphate [cytosol] + Putrescine [cytosol]. Putrescine transport via ABC system (periplasm) (EC 3.6.3.31), encoded by WP_034223788.1 and WP_034223790.1 and WP_052022432.1 and WP_081802364.1.
- ATP [cytosol] + H2O [cytosol] + D-Ribose [periplasm] => ADP [cytosol] + H+ [cytosol] + Phosphate [cytosol] + D-Ribose [cytosol]. D-ribose transport via ABC system (periplasm) (EC 3.6.3.17), encoded by WP_081802182.1.
- ATP [cytosol] + H2O [cytosol] + Salmochelin-S4 [cytosol] => ADP [cytosol] + H+ [cytosol] + Phosphate [cytosol] + Salmochelin-S4 [periplasm]. Salmochelin S4 transport via ABC system periplasm, encoded by WP_081802291.1.
- H+ [periplasm] + Thymidine [periplasm] <=> H+ [cytosol] + Thymidine [cytosol]. Thymidine transport in via proton symport (periplasm), no gene assigned.
- H+ [periplasm] + Uracil [periplasm] => H+ [cytosol] + Uracil [cytosol]. Uracil transport in via proton symport (periplasm), encoded by WP_034228047.1.
- Ornithine [cytosol] + L-Arginine [periplasm] <=> L-Arginine [cytosol] + Ornithine [periplasm]. Arginine/ornithine antiporter (periplasm), encoded by WP_081802504.1.
- L-Arginine [cytosol] + H+ [periplasm] => H+ [cytosol] + L-Arginine [periplasm]. L-arginine transport out via proton antiport (cytoplasm to periplasm), encoded by WP_052023079.1.
- H+ [periplasm] + Arsenate [periplasm] <=> Arsenate [cytosol] + H+ [cytosol]. Arsenate reversible transport via symport (periplasm), encoded by WP_034223624.1.
- Arsenate [cytosol] + Sodium [periplasm] => Sodium [cytosol] + Arsenate [periplasm]. Arsenate transporter via sodium antiport (periplasm), no gene assigned.
- L-Threonine [cytosol] + H+ [periplasm] => H+ [cytosol] + L-Threonine [periplasm]. L-threonine efflux transport via proton antiport (periplasm), encoded by WP_034226455.1.
- H+ [periplasm] + L-Threonine [periplasm] <=> H+ [cytosol] + L-Threonine [cytosol]. L-threonine reversible transport via proton symport (periplasm), no gene assigned.